2-deoxy-D-ribose 1-phosphate degradation in Pontibacter actiniarum

Class: Carbohydrate degradation. Proteins placed by automatic annotation (unreviewed entries).

Sub-pathway: D-glyceraldehyde 3-phosphate and acetaldehyde from 2-deoxy-alpha-D-ribose 1-phosphate
Step 2 of 2: deoxyribose-phosphate aldolase (EC 4.1.2.4). Genes: deoC (CA264_19565, A0A1X9YX08)
  2-deoxy-D-ribose 5-phosphate = D-glyceraldehyde 3-phosphate + acetaldehyde [RHEA:12821]
